External stimuli response > light > red/far red light
Carpinus fangiana, MapMan bin assignment (PLAZA 5.0)

Identifier: 26.1.1
Parent bin: External stimuli response > light
Child terms with annotated genes: External stimuli response > light > red/far red light > phytochrome photoreceptor (PHY) (4); External stimuli response > light > red/far red light > PHY-A translocation regulator (FHY1/FHL) (1); External stimuli response > light > red/far red light > substrate adaptor module of CUL4-DDB1 ubiquitin ligase complex (2); External stimuli response > light > red/far red light > substrate adaptor of  phytochrome signalling SCF ubiquitin ligase (EID1) (1); External stimuli response > light > red/far red light > transcriptional regulator (PIF) (1); External stimuli response > light > red/far red light > phytochrome-mediated agravitropism (1)

External stimuli response > light > red/far red light > phytochrome photoreceptor (PHY) (4):
Cfa004404, Cfa001026, Cfa014229, Cfa015312

External stimuli response > light > red/far red light > PHY-A translocation regulator (FHY1/FHL) (1):
Cfa017354

External stimuli response > light > red/far red light > substrate adaptor module of CUL4-DDB1 ubiquitin ligase complex (2):
- Cfa012846
- Cfa014312

External stimuli response > light > red/far red light > substrate adaptor of  phytochrome signalling SCF ubiquitin ligase (EID1) (1):
- Cfa005921

External stimuli response > light > red/far red light > transcriptional regulator (PIF) (1):
Cfa023026

External stimuli response > light > red/far red light > phytochrome-mediated agravitropism (1):
- Cfa011632
